MapMan bin: Redox homeostasis > thiol-based redox regulation > thioredoxin activities > nucleoredoxin
Species: Miscanthus sinensis
Database: MapMan bin assignment (PLAZA 5.0)
Identifier: 10.4.3.8
Parent bin: Redox homeostasis > thiol-based redox regulation > thioredoxin activities

Genes assigned to this bin (7):
- Misin01G323100
- Misin01G323200
- Misin02G313300
- Misin05G300400
- Misin06G289700
- Misin11G204300
- Misin12G211700
